Pathway: Phenylalanine, tyrosine and tryptophan biosynthesis - Leptotrichia rugosa
KEGG pathway lrug00400
Organism: Leptotrichia rugosa (Prokaryotes > Bacteria > Fusobacteriota > Leptotrichia)
Genes are placed on KEGG's reference pathway by orthology. The organism may not use every step.
Only part of this genome's gene assignments is listed here.
Class: Metabolism > Amino acid metabolism

[Tryptophan biosynthesis, chorismate => tryptophan (module M00023, complete in this genome)]
1. Chorismate => Anthranilate. Chorismate + Ammonia <=> Anthranilate + Pyruvate + H2O (R00985, EC 4.1.3.27). Catalysed by anthranilate synthase/phosphoribosyltransferase: trpD (AB8B22_04105). Alternatively: Chorismate + L-Glutamine <=> Anthranilate + Pyruvate + L-Glutamate (R00986, EC 4.1.3.27). Catalysed by anthranilate synthase/phosphoribosyltransferase: trpD.
2. Anthranilate <=> N-(5-Phospho-D-ribosyl)anthranilate. N-(5-Phospho-D-ribosyl)anthranilate + Diphosphate <=> Anthranilate + 5-Phospho-alpha-D-ribose 1-diphosphate (R01073, EC 2.4.2.18). Catalysed by anthranilate synthase/phosphoribosyltransferase: trpD.
3. N-(5-Phospho-D-ribosyl)anthranilate <=> 1-(2-Carboxyphenylamino)-1-deoxy-D-ribulose 5-phosphate. Reaction R03509.
4. 1-(2-Carboxyphenylamino)-1-deoxy-D-ribulose 5-phosphate <=> Indoleglycerol phosphate. Reaction R03508.
5. Indoleglycerol phosphate <=> L-Tryptophan. L-Serine + Indoleglycerol phosphate <=> L-Tryptophan + D-Glyceraldehyde 3-phosphate + H2O (R02722, EC 4.2.1.20). Catalysed by tryptophan synthase alpha chain: trpA (AB8B22_04130).

[Shikimate pathway, phosphoenolpyruvate + erythrose-4P => chorismate (module M00022, partly present)]
1. Phosphoenolpyruvate + D-Erythrose 4-phosphate => 2-Dehydro-3-deoxy-D-arabino-heptonate 7-phosphate. Phosphoenolpyruvate + D-Erythrose 4-phosphate + H2O <=> 2-Dehydro-3-deoxy-D-arabino-heptonate 7-phosphate + Orthophosphate (R01826, EC 2.5.1.54). Catalysed by 3-deoxy-7-phosphoheptulonate synthase: aroF (AB8B22_09690), aroF (AB8B22_09695).
2. 2-Dehydro-3-deoxy-D-arabino-heptonate 7-phosphate => 3-Dehydroquinate. 2-Dehydro-3-deoxy-D-arabino-heptonate 7-phosphate <=> 3-Dehydroquinate + Orthophosphate (R03083, EC 4.2.3.4). Catalysed by 3-dehydroquinate synthase: aroB (AB8B22_09675).
3. 3-Dehydroquinate <=> 3-Dehydroshikimate. Reaction R03084.
4. 3-Dehydroshikimate <=> Shikimate. Reaction R02413.
5. Shikimate => Shikimate 3-phosphate. Reaction R02412.
6. Shikimate 3-phosphate <=> 5-O-(1-Carboxyvinyl)-3-phosphoshikimate. Phosphoenolpyruvate + Shikimate 3-phosphate <=> Orthophosphate + 5-O-(1-Carboxyvinyl)-3-phosphoshikimate (R03460, EC 2.5.1.19). Catalysed by 3-phosphoshikimate 1-carboxyvinyltransferase: aroA (AB8B22_09650).
7. 5-O-(1-Carboxyvinyl)-3-phosphoshikimate => Chorismate. 5-O-(1-Carboxyvinyl)-3-phosphoshikimate <=> Chorismate + Orthophosphate (R01714, EC 4.2.3.5). Catalysed by chorismate synthase: aroC (AB8B22_09640).

[Further reactions]
  Phenylpyruvate <=> L-Phenylalanine. L-Phenylalanine + 2-Oxoglutarate <=> Phenylpyruvate + L-Glutamate (R00694, EC 2.6.1.9). Catalysed by histidinol-phosphate aminotransferase: hisC (AB8B22_05530).
  3-(4-Hydroxyphenyl)pyruvate <=> L-Tyrosine. L-Tyrosine + 2-Oxoglutarate <=> 3-(4-Hydroxyphenyl)pyruvate + L-Glutamate (R00734, EC 2.6.1.9). Catalysed by histidinol-phosphate aminotransferase: hisC.
  Indoleglycerol phosphate <=> Indole. Indoleglycerol phosphate <=> Indole + D-Glyceraldehyde 3-phosphate (R02340, EC 4.2.1.20). Catalysed by tryptophan synthase alpha chain: trpA.
  Indole => L-Tryptophan. L-Serine + Indole <=> L-Tryptophan + H2O (R00674, EC 4.2.1.20). Catalysed by tryptophan synthase alpha chain: trpA.

[Modules complete in this genome]
  Tryptophan biosynthesis, chorismate => tryptophan (M00023)
